RNA processing > messenger ribonucleoparticle (mRNP) export > TREX/THO mRNP trafficking complex > THO subcomplex
Ananas comosus, MapMan bin assignment (PLAZA 5.0)

Identifier: 16.10.1.1
Parent bin: RNA processing > messenger ribonucleoparticle (mRNP) export > TREX/THO mRNP trafficking complex
Child terms with annotated genes: RNA processing > messenger ribonucleoparticle (mRNP) export > TREX/THO mRNP trafficking complex > THO subcomplex > component THOC1/HPR1 (1); RNA processing > messenger ribonucleoparticle (mRNP) export > TREX/THO mRNP trafficking complex > THO subcomplex > component THOC2/Tho2 (1); RNA processing > messenger ribonucleoparticle (mRNP) export > TREX/THO mRNP trafficking complex > THO subcomplex > component THOC3/Tex1 (1); RNA processing > messenger ribonucleoparticle (mRNP) export > TREX/THO mRNP trafficking complex > THO subcomplex > component THOC5 (1); RNA processing > messenger ribonucleoparticle (mRNP) export > TREX/THO mRNP trafficking complex > THO subcomplex > component THOC6 (1); RNA processing > messenger ribonucleoparticle (mRNP) export > TREX/THO mRNP trafficking complex > THO subcomplex > component THOC7 (1)

RNA processing > messenger ribonucleoparticle (mRNP) export > TREX/THO mRNP trafficking complex > THO subcomplex > component THOC1/HPR1 (1):
Aco007704

RNA processing > messenger ribonucleoparticle (mRNP) export > TREX/THO mRNP trafficking complex > THO subcomplex > component THOC2/Tho2 (1):
Aco017363

RNA processing > messenger ribonucleoparticle (mRNP) export > TREX/THO mRNP trafficking complex > THO subcomplex > component THOC3/Tex1 (1):
- LOC109725246 (THO complex subunit 3)

RNA processing > messenger ribonucleoparticle (mRNP) export > TREX/THO mRNP trafficking complex > THO subcomplex > component THOC5 (1):
LOC109704947

RNA processing > messenger ribonucleoparticle (mRNP) export > TREX/THO mRNP trafficking complex > THO subcomplex > component THOC6 (1):
- LOC109718888 (THO complex subunit 6)

RNA processing > messenger ribonucleoparticle (mRNP) export > TREX/THO mRNP trafficking complex > THO subcomplex > component THOC7 (1):
LOC109728875
